Organism: Brassica oleracea
Source: MapMan bin assignment (PLAZA 5.0)

Genes assigned to this bin (2):
- BolC3t17941H
- BolC7t41231H

MapMan bin: RNA processing > organelle machinery > RNA modification > C-to-U RNA editing > PPR-type RNA editing factor activities > RNA editing factor (DYW2)
Identifier: 16.11.3.3.4.18
Parent bin: RNA processing > organelle machinery > RNA modification > C-to-U RNA editing > PPR-type RNA editing factor activities
